Polypeptide chain elongation in Sphingomonas rubra

Class: Protein biosynthesis. Proteins placed by automatic annotation (unreviewed entries).

Other members. Genes: efp (SAMN04488241_104250, A0A1I5RZM3)
